DUMP biosynthesis in Ramphastos sulfuratus

Class: Pyrimidine metabolism. Proteins placed by automatic annotation (unreviewed entries).

Sub-pathway: dUMP from dCTP (dUTP route)
Step 2 of 2: dUTP diphosphatase (EC 3.6.1.23). Genes: Dut (RAMSUL_R00297, A0A852BZ30)
  dUTP + H2O = dUMP + diphosphate + H(+) [RHEA:10248]
